# Aminoacyl-tRNA biosynthesis - Roseiflexus sp. RS-1
KEGG pathway rrs00970
Organism: Roseiflexus sp. RS-1 (Prokaryotes > Bacteria > Chloroflexota > Roseiflexus)
Derived from the reference map by orthology, which does not show that the pathway is active here.
Class: Genetic Information Processing > Translation

Reactions
L-Tyrosine => L-Tyrosyl-tRNA(Tyr). ATP + L-Tyrosine + tRNA(Tyr) <=> AMP + Diphosphate + L-Tyrosyl-tRNA(Tyr) (R02918, EC 6.1.1.1). Catalysed by tyrosyl-tRNA synthetase: RoseRS_2069.
L-Alanine => L-Alanyl-tRNA. ATP + L-Alanine + tRNA(Ala) <=> AMP + Diphosphate + L-Alanyl-tRNA (R03038, EC 6.1.1.7). Catalysed by alanyl-tRNA synthetase: RoseRS_3223.
L-Arginine => L-Arginyl-tRNA(Arg). ATP + L-Arginine + tRNA(Arg) <=> AMP + Diphosphate + L-Arginyl-tRNA(Arg) (R03646, EC 6.1.1.19). Catalysed by arginyl-tRNA synthetase: RoseRS_1309.
L-Asparagine => L-Asparaginyl-tRNA(Asn). ATP + L-Asparagine + tRNA(Asn) <=> AMP + Diphosphate + L-Asparaginyl-tRNA(Asn) (R03648, EC 6.1.1.22). Catalysed by asparaginyl-tRNA synthetase: RoseRS_0232.
L-Asparaginyl-tRNA(Asn) => L-Aspartyl-tRNA(Asn). L-Asparaginyl-tRNA(Asn) + L-Glutamate + Orthophosphate + ADP <=> L-Aspartyl-tRNA(Asn) + L-Glutamine + ATP + H2O (R04212, EC 6.3.5.6). Catalysed by aspartyl-tRNA(Asn)/glutamyl-tRNA(Gln) amidotransferase subunit A: RoseRS_2947, RoseRS_3083; aspartyl-tRNA(Asn)/glutamyl-tRNA(Gln) amidotransferase subunit B: RoseRS_1111; aspartyl-tRNA(Asn)/glutamyl-tRNA(Gln) amidotransferase subunit C: RoseRS_1143.
L-Cysteine => L-Cysteinyl-tRNA(Cys). ATP + L-Cysteine + tRNA(Cys) <=> AMP + Diphosphate + L-Cysteinyl-tRNA(Cys) (R03650, EC 6.1.1.16). Catalysed by cysteinyl-tRNA synthetase: RoseRS_3036.
Glutaminyl-tRNA => L-Glutamyl-tRNA(Gln). Glutaminyl-tRNA + L-Glutamate + Orthophosphate + ADP <=> L-Glutamyl-tRNA(Gln) + L-Glutamine + ATP + H2O (R03905, EC 6.3.5.7). Catalysed by aspartyl-tRNA(Asn)/glutamyl-tRNA(Gln) amidotransferase subunit A: RoseRS_2947, RoseRS_3083; aspartyl-tRNA(Asn)/glutamyl-tRNA(Gln) amidotransferase subunit B: RoseRS_1111; aspartyl-tRNA(Asn)/glutamyl-tRNA(Gln) amidotransferase subunit C: RoseRS_1143.
Glycine => Glycyl-tRNA(Gly). ATP + Glycine + tRNA(Gly) <=> AMP + Diphosphate + Glycyl-tRNA(Gly) (R03654, EC 6.1.1.14). Catalysed by glycyl-tRNA synthetase beta chain: RoseRS_2026; glycyl-tRNA synthetase: RoseRS_0862.
L-Histidine => L-Histidyl-tRNA(His). ATP + L-Histidine + tRNA(His) <=> AMP + Diphosphate + L-Histidyl-tRNA(His) (R03655, EC 6.1.1.21). Catalysed by histidyl-tRNA synthetase: RoseRS_4574, RoseRS_3187.
L-Isoleucine => L-Isoleucyl-tRNA(Ile). ATP + L-Isoleucine + tRNA(Ile) <=> AMP + Diphosphate + L-Isoleucyl-tRNA(Ile) (R03656, EC 6.1.1.5). Catalysed by isoleucyl-tRNA synthetase: RoseRS_0727.
L-Leucine => L-Leucyl-tRNA. ATP + L-Leucine + tRNA(Leu) <=> AMP + Diphosphate + L-Leucyl-tRNA (R03657, EC 6.1.1.4). Catalysed by leucyl-tRNA synthetase: RoseRS_4535.
L-Lysine => L-Lysyl-tRNA. ATP + L-Lysine + tRNA(Lys) <=> AMP + Diphosphate + L-Lysyl-tRNA (R03658, EC 6.1.1.6). Catalysed by lysyl-tRNA synthetase, class II: RoseRS_0078.
L-Methionine => L-Methionyl-tRNA. ATP + L-Methionine + tRNA(Met) <=> AMP + Diphosphate + L-Methionyl-tRNA (R03659, EC 6.1.1.10). Catalysed by methionyl-tRNA synthetase: RoseRS_2037.
L-Methionyl-tRNA + 10-Formyltetrahydrofolate <=> Tetrahydrofolate + N-Formylmethionyl-tRNA (R03940, EC 2.1.2.9). Catalysed by methionyl-tRNA formyltransferase: RoseRS_3920.
L-Phenylalanine => L-Phenylalanyl-tRNA(Phe). ATP + L-Phenylalanine + tRNA(Phe) <=> AMP + Diphosphate + L-Phenylalanyl-tRNA(Phe) (R03660, EC 6.1.1.20). Catalysed by phenylalanyl-tRNA synthetase alpha chain: RoseRS_1036; phenylalanyl-tRNA synthetase beta chain: RoseRS_1038.
L-Proline => L-Prolyl-tRNA(Pro). ATP + L-Proline + tRNA(Pro) <=> AMP + Diphosphate + L-Prolyl-tRNA(Pro) (R03661, EC 6.1.1.15). Catalysed by prolyl-tRNA synthetase: RoseRS_2277, RoseRS_1775.
L-Serine => L-Seryl-tRNA(Ser). ATP + L-Serine + tRNA(Ser) <=> AMP + Diphosphate + L-Seryl-tRNA(Ser) (R03662, EC 6.1.1.11). Catalysed by seryl-tRNA synthetase: RoseRS_3466.
L-Threonine => L-Threonyl-tRNA(Thr). ATP + L-Threonine + tRNA(Thr) <=> AMP + Diphosphate + L-Threonyl-tRNA(Thr) (R03663, EC 6.1.1.3). Catalysed by threonyl-tRNA synthetase: RoseRS_0110.
L-Tryptophan => L-Tryptophanyl-tRNA(Trp). ATP + L-Tryptophan + tRNA(Trp) <=> AMP + Diphosphate + L-Tryptophanyl-tRNA(Trp) (R03664, EC 6.1.1.2). Catalysed by tryptophanyl-tRNA synthetase: RoseRS_1456.
L-Valine => L-Valyl-tRNA(Val). ATP + L-Valine + tRNA(Val) <=> AMP + Diphosphate + L-Valyl-tRNA(Val) (R03665, EC 6.1.1.9). Catalysed by valyl-tRNA synthetase: RoseRS_0129.
L-Aspartate => L-Aspartyl-tRNA(Asp). tRNA(Asp) + L-Aspartate + ATP <=> L-Aspartyl-tRNA(Asp) + Diphosphate + AMP (R05577, EC 6.1.1.12). Catalysed by aspartyl-tRNA synthetase: RoseRS_1979.
L-Glutamate => L-Glutamyl-tRNA(Glu). tRNA(Glu) + L-Glutamate + ATP <=> L-Glutamyl-tRNA(Glu) + Diphosphate + AMP (R05578, EC 6.1.1.17). Catalysed by glutamyl-tRNA synthetase: RoseRS_1695.
L-Serine => L-Seryl-tRNA(Sec). ATP + L-Serine + tRNA(Sec) <=> AMP + Diphosphate + L-Seryl-tRNA(Sec) (R08218, EC 6.1.1.11). Catalysed by seryl-tRNA synthetase: RoseRS_3466.

Other genes on the map
RoseRS_R0021: tRNA-Ala [K14218]
RoseRS_R0037: tRNA-Ala [K14218]
RoseRS_R0036: tRNA-Ala [K14218]
RoseRS_R0040: tRNA-Arg [K14219]
RoseRS_R0049: tRNA-Arg [K14219]
RoseRS_R0030: tRNA-Arg [K14219]
RoseRS_R0055: tRNA-Arg [K14219]
RoseRS_R0051: tRNA-Arg [K14219]
RoseRS_R0031: tRNA-Asn [K14220]
RoseRS_R0013: tRNA-Asp [K14221]
RoseRS_R0052: tRNA-Cys [K14222]
RoseRS_R0056: tRNA-Gln [K14223]
RoseRS_R0024: tRNA-Gln [K14223]
RoseRS_R0014: tRNA-Glu [K14224]
RoseRS_R0020: tRNA-Glu [K14224]
RoseRS_R0057: tRNA-Glu [K14224]
RoseRS_R0006: tRNA-Gly [K14225]
RoseRS_R0001: tRNA-Gly [K14225]
RoseRS_R0007: tRNA-Gly [K14225]
RoseRS_R0053: tRNA-His [K14226]
RoseRS_R0022: tRNA-Ile [K14227]
RoseRS_R0054: tRNA-Leu [K14228]
RoseRS_R0026: tRNA-Leu [K14228]
RoseRS_R0025: tRNA-Leu [K14228]
RoseRS_R0009: tRNA-Leu [K14228]
RoseRS_R0039: tRNA-Leu [K14228]
RoseRS_R0015: tRNA-Lys [K14229]
RoseRS_R0029: tRNA-Lys [K14229]
RoseRS_R0012: tRNA-Met [K14230]
RoseRS_R0028: tRNA-Met [K14230]
RoseRS_R0019: tRNA-Met [K14230]
RoseRS_R0035: tRNA-Met [K14230]
RoseRS_R0011: tRNA-Phe [K14231]
RoseRS_R0038: tRNA-Pro [K14232]
RoseRS_R0008: tRNA-Pro [K14232]
RoseRS_R0027: tRNA-Pro [K14232]
RoseRS_R0050: tRNA-Ser [K14233]
RoseRS_R0044: tRNA-Ser [K14233]
RoseRS_R0041: tRNA-Ser [K14233]
RoseRS_R0043: tRNA-Ser [K14233]
RoseRS_R0005: tRNA-Thr [K14234]
RoseRS_R0046: tRNA-Thr [K14234]
RoseRS_R0047: tRNA-Thr [K14234]
RoseRS_R0042: tRNA-Trp [K14235]
RoseRS_R0045: tRNA-Tyr [K14236]
RoseRS_R0010: tRNA-Val [K14237]
RoseRS_R0023: tRNA-Val [K14237]
RoseRS_R0003: tRNA-Val [K14237]
